L-proline biosynthesis in Natrarchaeobius chitinivorans

Class: Amino-acid biosynthesis. Proteins placed by automatic annotation (unreviewed entries).

Sub-pathway: L-glutamate 5-semialdehyde from L-glutamate
Step 1 of 2: glutamate 5-kinase (EC 2.7.2.11). Genes: proB (EA473_15820, A0A3N6MF26)
  L-glutamate + ATP = L-glutamyl 5-phosphate + ADP [RHEA:14877]
Step 2 of 2: glutamate-5-semialdehyde dehydrogenase (EC 1.2.1.41). Genes: proA (EA473_15825, A0A3N6LUV4)
  L-glutamate 5-semialdehyde + phosphate + NADP(+) = L-glutamyl 5-phosphate + NADPH + H(+) [RHEA:19541]

Sub-pathway: L-proline from L-glutamate 5-semialdehyde
Step 1 of 1: pyrroline-5-carboxylate reductase (EC 1.5.1.2). Genes: proC (EA473_15815, A0A3N6P8P3)
  L-proline + NADP(+) = (S)-1-pyrroline-5-carboxylate + NADPH + 2 H(+) [RHEA:14109]
  L-proline + NAD(+) = (S)-1-pyrroline-5-carboxylate + NADH + 2 H(+) [RHEA:14105]
